Organism: Protaetiibacter intestinalis. Proteins placed by automatic annotation (unreviewed entries).

Member: pyridoxal 5'-phosphate synthase (glutamine hydrolyzing) (EC 4.3.3.6). Genes: pdxS (D7I47_13280, A0A387BDG0)
  aldehydo-D-ribose 5-phosphate + D-glyceraldehyde 3-phosphate + L-glutamine = pyridoxal 5'-phosphate + L-glutamate + phosphate + 3 H2O + H(+) [RHEA:31507]
Member: pyridoxal 5'-phosphate synthase (glutamine hydrolyzing) (EC 4.3.3.6); glutaminase (EC 3.5.1.2). Genes: pdxT (D7I47_13275, A0A387B5Y2)
  aldehydo-D-ribose 5-phosphate + D-glyceraldehyde 3-phosphate + L-glutamine = pyridoxal 5'-phosphate + L-glutamate + phosphate + 3 H2O + H(+) [RHEA:31507]
  L-glutamine + H2O = L-glutamate + NH4(+) [RHEA:15889]

Pathway: pyridoxal 5'-phosphate biosynthesis (cofactor biosynthesis) in Protaetiibacter intestinalis.
